MapMan bin: External stimuli response > symbiont > common symbiotic signalling pathway (CSSP) > transcription factor (ERN1)
Species: Oryza sativa Japonica Group
Database: MapMan bin assignment (MapMan store resource 541)
Identifier: 26.10.1.7
Parent bin: External stimuli response > symbiont > common symbiotic signalling pathway (CSSP)

Genes assigned to this bin (3):
- LOC107277023 (ethylene-responsive transcription factor ERN1)
- LOC107275458 (ethylene-responsive transcription factor ERN1)
- LOC4352648 (ethylene-responsive transcription factor ERN1)
